A KEGG organism pathway
Organism: Micropterus salmoides (largemouth bass) (Eukaryotes > Animals > Fishes > other Teleostei)
The steps and any description are KEGG's general ones. This genome's genes are matched to them by orthology.

[Reactions]
2-Oxo-3-hydroxy-4-phosphobutanoate <=> O-Phospho-4-hydroxy-L-threonine. O-Phospho-4-hydroxy-L-threonine + 2-Oxoglutarate <=> 2-Oxo-3-hydroxy-4-phosphobutanoate + L-Glutamate (R05085, EC 2.6.1.52). Catalysed by phosphoserine aminotransferase: psat1 (119892370).
Pyridoxine phosphate => Pyridoxal phosphate. Pyridoxine phosphate + Oxygen <=> Hydrogen peroxide + Pyridoxal phosphate (R00278, EC 1.4.3.5). Catalysed by pyridoxamine 5'-phosphate oxidase: pnpo (119915395).
Pyridoxal => Pyridoxal phosphate. ATP + Pyridoxal <=> ADP + Pyridoxal phosphate (R00174, EC 2.7.1.35). Catalysed by pyridoxine kinase: 119903918, pdxkb (119913200).
Pyridoxal phosphate => Pyridoxal. Pyridoxal phosphate + H2O <=> Pyridoxal + Orthophosphate (R00173, EC 3.1.3.74). Catalysed by pyridoxal phosphatase: 119891643; pyridoxal phosphate phosphatase PHOSPHO2: phospho2 (119890215).
Pyridoxal => 4-Pyridoxate. Pyridoxal + Oxygen + H2O <=> 4-Pyridoxate + Hydrogen peroxide (R01709, EC 1.2.3.1). Catalysed by aldehyde oxidase: aox6 (119905158).
Pyridoxine <=> Pyridoxal. Pyridoxine + Oxygen <=> Pyridoxal + Hydrogen peroxide (R01711, EC 1.4.3.5). Catalysed by pyridoxamine 5'-phosphate oxidase: pnpo.
Pyridoxine => Pyridoxine phosphate. ATP + Pyridoxine <=> ADP + Pyridoxine phosphate (R01909, EC 2.7.1.35). Catalysed by pyridoxine kinase: 119903918, pdxkb.
Pyridoxine phosphate => Pyridoxine. Pyridoxine + Orthophosphate <=> Pyridoxine phosphate + H2O (R01911, EC 3.1.3.74). Catalysed by pyridoxal phosphatase: 119891643; pyridoxal phosphate phosphatase PHOSPHO2: phospho2.
Pyridoxamine phosphate => Pyridoxal phosphate. Pyridoxamine phosphate + H2O + Oxygen <=> Pyridoxal phosphate + Ammonia + Hydrogen peroxide (R00277, EC 1.4.3.5). Catalysed by pyridoxamine 5'-phosphate oxidase: pnpo.
Pyridoxamine <=> Pyridoxal. Pyridoxamine + H2O + Oxygen <=> Pyridoxal + Ammonia + Hydrogen peroxide (R01710, EC 1.4.3.5). Catalysed by pyridoxamine 5'-phosphate oxidase: pnpo.
Pyridoxamine => Pyridoxamine phosphate. ATP + Pyridoxamine <=> ADP + Pyridoxamine phosphate (R02493, EC 2.7.1.35). Catalysed by pyridoxine kinase: 119903918, pdxkb.
Pyridoxamine phosphate => Pyridoxamine. Pyridoxamine + Orthophosphate <=> Pyridoxamine phosphate + H2O (R02494, EC 3.1.3.74). Catalysed by pyridoxal phosphatase: 119891643; pyridoxal phosphate phosphatase PHOSPHO2: phospho2.

This pathway is Vitamin B6 metabolism - Micropterus salmoides (largemouth bass).
KEGG pathway msam00750
Class: Metabolism > Metabolism of cofactors and vitamins
